EMBL GEMs Altererythrobacter epoxidivorans CGMCC 1 7731: Cell Envelope Biosynthesis
Organism: Altererythrobacter epoxidivorans CGMCC 1 7731
121 reactions and 40 genes.
The model file names no subsystems; reactions are grouped by the subsystem or pathway that their identifiers have in BiGG, VMH, KEGG or MetaCyc, so a group may be only a fragment of its pathway.

1. 3-oxoacyl-[acyl-carrier-protein] reductase (n-C4:0), EC 1.1.1.100
   Acetoacetyl-ACP + H+ + NADPH ⇌ (3R)-3-Hydroxyacyl-[acyl-carrier protein] + NADP+  (cytosol)
   Genes: WP_061922264.1 or WP_061922421.1 or WP_061924510.1

2. 3-hydroxyacyl-[acyl-carrier-protein] dehydratase (n-C4:0), EC 4.2.1.58
   (3R)-3-Hydroxyacyl-[acyl-carrier protein] → But-2-enoyl-[acyl-carrier protein] + H2O  (cytosol)
   Genes: WP_061922794.1

3. Enoyl-[acyl-carrier-protein] reductase (NADH) (n-C4:0), EC 2.3.1.-
   But-2-enoyl-[acyl-carrier protein] + H+ + NADH → Butyryl-ACP (n-C4:0ACP) + NAD+  (cytosol)
   Genes: WP_061926588.1 or WP_061927101.1

4. 3-oxoacyl-[acyl-carrier-protein] synthase (n-C6:0), EC 2.3.1.86
   Butyryl-ACP (n-C4:0ACP) + H+ + Malonyl-[acyl-carrier protein] → 3-Oxohexanoyl-[acyl-carrier protein] + Acyl carrier protein + CO2  (cytosol)
   Genes: WP_061922737.1 or WP_061922857.1 or WP_061925147.1

5. 3-oxoacyl-[acyl-carrier-protein] reductase (n-C6:0), EC 2.3.1.86
   3-Oxohexanoyl-[acyl-carrier protein] + H+ + NADPH ⇌ (R)-3-Hydroxyhexanoyl-[acyl-carrier protein] + NADP+  (cytosol)
   Genes: WP_061922264.1 or WP_061922421.1 or WP_061924510.1

6. 3-hydroxyacyl-[acyl-carrier-protein] dehydratase (n-C6:0), EC 4.2.1.59
   (R)-3-Hydroxyhexanoyl-[acyl-carrier protein] → H2O + Trans-Hex-2-enoyl-[acyl-carrier protein]  (cytosol)
   Genes: WP_061922794.1

7. Enoyl-[acyl-carrier-protein] reductase (NADH) (n-C6:0), EC 2.3.1.-
   H+ + NADH + Trans-Hex-2-enoyl-[acyl-carrier protein] → Hexanoyl-ACP (n-C6:0ACP) + NAD+  (cytosol)
   Genes: WP_061926588.1 or WP_061927101.1

8. 3-oxoacyl-[acyl-carrier-protein] synthase (n-C8:0), EC 2.3.1.86
   H+ + Hexanoyl-ACP (n-C6:0ACP) + Malonyl-[acyl-carrier protein] → 3-Oxooctanoyl-[acyl-carrier protein] + Acyl carrier protein + CO2  (cytosol)
   Genes: WP_061922737.1 or WP_061922857.1 or WP_061925147.1

9. 3-oxoacyl-[acyl-carrier-protein] reductase (n-C8:0), EC 2.3.1.86
   3-Oxooctanoyl-[acyl-carrier protein] + H+ + NADPH ⇌ (R)-3-Hydroxyoctanoyl-[acyl-carrier protein] + NADP+  (cytosol)
   Genes: WP_061922264.1 or WP_061922421.1 or WP_061924510.1

10. 3-hydroxyacyl-[acyl-carrier-protein] dehydratase (n-C8:0), EC 4.2.1.59
   (R)-3-Hydroxyoctanoyl-[acyl-carrier protein] → H2O + Trans-Oct-2-enoyl-[acyl-carrier protein]  (cytosol)
   Genes: WP_061922794.1

11. Enoyl-[acyl-carrier-protein] reductase (NADH) (n-C8:0), EC 2.3.1.-
   H+ + NADH + Trans-Oct-2-enoyl-[acyl-carrier protein] → NAD+ + Octanoyl-ACP (n-C8:0ACP)  (cytosol)
   Genes: WP_061926588.1 or WP_061927101.1

12. 3-oxoacyl-[acyl-carrier-protein] synthase (n-C10:0), EC 2.3.1.86
   H+ + Malonyl-[acyl-carrier protein] + Octanoyl-ACP (n-C8:0ACP) → 3-Oxodecanoyl-[acyl-carrier protein] + Acyl carrier protein + CO2  (cytosol)
   Genes: WP_061922737.1 or WP_061922857.1 or WP_061925147.1

13. 3-oxoacyl-[acyl-carrier-protein] reductase (n-C10:0), EC 2.3.1.86
   3-Oxodecanoyl-[acyl-carrier protein] + H+ + NADPH ⇌ (R)-3-Hydroxydecanoyl-[acyl-carrier protein] + NADP+  (cytosol)
   Genes: WP_061922264.1 or WP_061922421.1 or WP_061924510.1

14. 3-hydroxyacyl-[acyl-carrier-protein] dehydratase (n-C10:0), EC 4.2.1.59
   (R)-3-Hydroxydecanoyl-[acyl-carrier protein] → H2O + Trans-Dec-2-enoyl-[acyl-carrier protein]  (cytosol)
   Genes: WP_061922794.1

15. Enoyl-[acyl-carrier-protein] reductase (NADH) (n-C10:0), EC 2.3.1.-
   H+ + NADH + Trans-Dec-2-enoyl-[acyl-carrier protein] → Decanoyl-ACP (n-C10:0ACP) + NAD+  (cytosol)
   Genes: WP_061926588.1 or WP_061927101.1

16. 3-oxoacyl-[acyl-carrier-protein] synthase (n-C12:0), EC 2.3.1.86
   Decanoyl-ACP (n-C10:0ACP) + H+ + Malonyl-[acyl-carrier protein] → 3-Oxododecanoyl-[acyl-carrier protein] + Acyl carrier protein + CO2  (cytosol)
   Genes: WP_061922737.1 or WP_061922857.1 or WP_061925147.1

17. 3-oxoacyl-[acyl-carrier-protein] reductase (n-C12:0), EC 2.3.1.86
   3-Oxododecanoyl-[acyl-carrier protein] + H+ + NADPH ⇌ (R)-3-Hydroxydodecanoyl-[acyl-carrier protein] + NADP+  (cytosol)
   Genes: WP_061922264.1 or WP_061922421.1 or WP_061924510.1

18. 3-hydroxyacyl-[acyl-carrier-protein] dehydratase (n-C12:0), EC 4.2.1.59
   (R)-3-Hydroxydodecanoyl-[acyl-carrier protein] → H2O + Trans-Dodec-2-enoyl-[acyl-carrier protein]  (cytosol)
   Genes: WP_061922794.1

19. Enoyl-[acyl-carrier-protein] reductase (NADH) (n-C12:0), EC 2.3.1.-
   H+ + NADH + Trans-Dodec-2-enoyl-[acyl-carrier protein] → Dodecanoyl-ACP (n-C12:0ACP) + NAD+  (cytosol)
   Genes: WP_061926588.1 or WP_061927101.1

20. 3-oxoacyl-[acyl-carrier-protein] synthase (n-C14:0), EC 2.3.1.86
   Dodecanoyl-ACP (n-C12:0ACP) + H+ + Malonyl-[acyl-carrier protein] → 3-Oxotetradecanoyl-[acyl-carrier protein] + Acyl carrier protein + CO2  (cytosol)
   Genes: WP_061922737.1 or WP_061922857.1 or WP_061925147.1

21. 3-oxoacyl-[acyl-carrier-protein] reductase (n-C14:0), EC 2.3.1.86
   3-Oxotetradecanoyl-[acyl-carrier protein] + H+ + NADPH ⇌ (R)-3-Hydroxytetradecanoyl-[acyl-carrier protein] + NADP+  (cytosol)
   Genes: WP_061922264.1 or WP_061922421.1 or WP_061924510.1

22. 3-hydroxyacyl-[acyl-carrier-protein] dehydratase (n-C14:0), EC 4.2.1.59
   (R)-3-Hydroxytetradecanoyl-[acyl-carrier protein] → H2O + Trans-Tetradec-2-enoyl-[acyl-carrier protein]  (cytosol)
   Genes: WP_061922794.1

23. Enoyl-[acyl-carrier-protein] reductase (NADH) (n-C14:0), EC 2.3.1.-
   H+ + NADH + Trans-Tetradec-2-enoyl-[acyl-carrier protein] → Myristoyl-ACP (n-C14:0ACP) + NAD+  (cytosol)
   Genes: WP_061926588.1 or WP_061927101.1

24. 3-oxoacyl-[acyl-carrier-protein] synthase (n-C16:0), EC 2.3.1.86
   H+ + Malonyl-[acyl-carrier protein] + Myristoyl-ACP (n-C14:0ACP) → 3-Oxohexadecanoyl-[acyl-carrier protein] + Acyl carrier protein + CO2  (cytosol)
   Genes: WP_061922737.1 or WP_061922857.1 or WP_061925147.1

25. 3-oxoacyl-[acyl-carrier-protein] reductase (n-C16:0), EC 2.3.1.86
   3-Oxohexadecanoyl-[acyl-carrier protein] + H+ + NADPH ⇌ R-3-hydroxypalmitoyl-[acyl-carrier protein] + NADP+  (cytosol)
   Genes: WP_061922264.1 or WP_061922421.1 or WP_061924510.1

26. 3-hydroxyacyl-[acyl-carrier-protein] dehydratase (n-C16:0), EC 4.2.1.59
   R-3-hydroxypalmitoyl-[acyl-carrier protein] → H2O + Trans-Hexadec-2-enoyl-[acyl-carrier protein]  (cytosol)
   Genes: WP_061922794.1

27. Enoyl-[acyl-carrier-protein] reductase (NADH) (n-C16:0), EC 1.3.1.9
   H+ + NADH + Trans-Hexadec-2-enoyl-[acyl-carrier protein] → NAD+ + Palmitoyl-ACP (n-C16:0ACP)  (cytosol)
   Genes: WP_061926588.1 or WP_061927101.1

28. 3-oxoacyl-[acyl-carrier-protein] synthase (n-C18:0), EC 2.3.1.41
   H+ + Malonyl-[acyl-carrier protein] + Palmitoyl-ACP (n-C16:0ACP) → 3-Oxooctadecanoyl-[acyl-carrier protein] + Acyl carrier protein + CO2  (cytosol)
   Genes: WP_061922737.1 or WP_061922857.1 or WP_061925147.1

29. 3-oxoacyl-[acyl-carrier-protein] reductase (n-C18:0), EC 1.1.1.100
   3-Oxooctadecanoyl-[acyl-carrier protein] + H+ + NADPH ⇌ (R)-3-Hydroxyoctadecanoyl-[acyl-carrier protein] + NADP+  (cytosol)
   Genes: WP_061922264.1 or WP_061922421.1 or WP_061924510.1

30. 3-hydroxyacyl-[acyl-carrier-protein] dehydratase (n-C18:0), EC 4.2.1.61
   (R)-3-Hydroxyoctadecanoyl-[acyl-carrier protein] → H2O + Trans-octadec-2-enoyl-[acyl-carrier protein]  (cytosol)
   Genes: WP_061922794.1

31. Enoyl-[acyl-carrier-protein] reductase (NADH) (n-C18:0), EC 1.3.1.9
   H+ + NADH + Trans-octadec-2-enoyl-[acyl-carrier protein] → NAD+ + Octadecanoyl-ACP (n-C18:0ACP)  (cytosol)
   Genes: WP_061926588.1 or WP_061927101.1

32. Enoyl-[acyl-carrier-protein] reductase (NADPH) (n-C18:0), EC 1.3.1.10
   H+ + NADPH + Trans-octadec-2-enoyl-[acyl-carrier protein] → NADP+ + Octadecanoyl-ACP (n-C18:0ACP)  (cytosol)
   Genes: WP_061927101.1

33. Acyl-[acyl-carrier-protein] synthetase (n-C14:0), EC 6.2.1.20
   Acyl carrier protein + ATP + Tetradecanoate (n-C14:0) → AMP + Myristoyl-ACP (n-C14:0ACP) + Diphosphate  (cytosol)
   Genes: WP_061922839.1

34. Acyl-[acyl-carrier-protein] synthetase  (n-C14:1), EC 6.2.1.20
   Acyl carrier protein + ATP + Tetradecenoate (n-C14:1) → AMP + Diphosphate + Cis-tetradec-7-enoyl-[acyl-carrier protein] (n-C14:1)  (cytosol)
   Genes: WP_061922839.1

35. 3-oxoacyl-[acyl-carrier-protein] synthase (n-C16:1), EC 2.3.1.41
   H+ + Malonyl-[acyl-carrier protein] + Cis-tetradec-7-enoyl-[acyl-carrier protein] (n-C14:1) → 3-oxo-cis-palm-9-eoyl-[acyl-carrier protein] + Acyl carrier protein + CO2  (cytosol)
   Genes: WP_061922737.1 or WP_061922857.1 or WP_061925147.1

36. 3-oxoacyl-[acyl-carrier-protein] reductase (n-C16:1), EC 1.1.1.100
   3-oxo-cis-palm-9-eoyl-[acyl-carrier protein] + H+ + NADPH → (R)-3-hydroxy-cis-palm-9-eoyl-[acyl-carrier protein] + NADP+  (cytosol)
   Genes: WP_061922264.1 or WP_061922421.1 or WP_061924510.1

37. 3-hydroxyacyl-[acyl-carrier-protein] dehydratase (n-C16:1), EC 4.2.1.61
   (R)-3-hydroxy-cis-palm-9-eoyl-[acyl-carrier protein] → H2O + Trans-3-cis-9-palmitoleoyl-[acyl-carrier protein]  (cytosol)
   Genes: WP_061922794.1

38. Enoyl-[acyl-carrier-protein] reductase (NADH) (n-C16:1), EC 1.3.1.9
   H+ + NADH + Trans-3-cis-9-palmitoleoyl-[acyl-carrier protein] → Cis-hexadec-9-enoyl-[acyl-carrier protein] (n-C16:1) + NAD+  (cytosol)
   Genes: WP_061926588.1 or WP_061927101.1

39. 3-oxoacyl-[acyl-carrier-protein] synthase (n-C18:1), EC 2.3.1.179
   H+ + Cis-hexadec-9-enoyl-[acyl-carrier protein] (n-C16:1) + Malonyl-[acyl-carrier protein] → 3-oxo-cis-vacc-11-enoyl-[acyl-carrier protein] + Acyl carrier protein + CO2  (cytosol)
   Genes: WP_061922737.1 or WP_061922857.1 or WP_061925147.1

40. 3-oxoacyl-[acyl-carrier-protein] reductase (n-C18:1), EC 1.1.1.100
   3-oxo-cis-vacc-11-enoyl-[acyl-carrier protein] + H+ + NADPH → (R)-3-hydroxy-cis-vacc-11-enoyl-[acyl-carrier protein] + NADP+  (cytosol)
   Genes: WP_061922264.1 or WP_061922421.1 or WP_061924510.1

41. 3-hydroxyacyl-[acyl-carrier-protein] dehydratase (n-C18:1), EC 4.2.1.61
   (R)-3-hydroxy-cis-vacc-11-enoyl-[acyl-carrier protein] → H2O + Trans-3-cis-11-vacceoyl-[acyl-carrier protein]  (cytosol)
   Genes: WP_061922794.1

42. Enoyl-[acyl-carrier-protein] reductase (NADH) (n-C18:1), EC 1.3.1.9
   H+ + NADH + Trans-3-cis-11-vacceoyl-[acyl-carrier protein] → NAD+ + Cis-octadec-11-enoyl-[acyl-carrier protein] (n-C18:1)  (cytosol)
   Genes: WP_061926588.1 or WP_061927101.1

43. Enoyl-[acyl-carrier-protein] reductase (NADPH) (n-C18:1), EC 1.3.1.10
   H+ + NADPH + Trans-3-cis-11-vacceoyl-[acyl-carrier protein] → NADP+ + Cis-octadec-11-enoyl-[acyl-carrier protein] (n-C18:1)  (cytosol)
   Genes: WP_061927101.1

44. Acyl-[acyl-carrier-protein] synthetase  (n-C16:0), EC 6.2.1.20
   Acyl carrier protein + ATP + Hexadecanoate (n-C16:0) → AMP + Palmitoyl-ACP (n-C16:0ACP) + Diphosphate  (cytosol)
   Genes: WP_061922839.1

45. Acyl-[acyl-carrier-protein] synthetase  (n-C16:1)
   Acyl carrier protein + ATP + Hexadecenoate (n-C16:1) → AMP + Cis-hexadec-9-enoyl-[acyl-carrier protein] (n-C16:1) + Diphosphate  (cytosol)
   Genes: WP_061922839.1

46. Acyl-[acyl-carrier-protein] synthetase  (n-C18:1)
   Acyl carrier protein + ATP + Octadecenoate (n-C18:1) → AMP + Cis-octadec-11-enoyl-[acyl-carrier protein] (n-C18:1) + Diphosphate  (cytosol)
   Genes: WP_061922839.1

47. Acyl-[acyl-carrier-protein] synthetase  (n-C18:0), EC 6.2.1.20
   Acyl carrier protein + ATP + Octadecanoate (n-C18:0) → AMP + Octadecanoyl-ACP (n-C18:0ACP) + Diphosphate  (cytosol)
   Genes: WP_061922839.1

48. Acyl-[acyl-carrier-protein] synthetase  (n-C12:0), EC 6.2.1.
   Acyl carrier protein + ATP + Dodecanoate (n-C12:0) → AMP + Dodecanoyl-ACP (n-C12:0ACP) + Diphosphate  (cytosol)
   Genes: WP_061922839.1

49. Acyl-[acyl-carrier-protein] synthetase  (n-C10:0), EC 6.2.1.20
   Acyl carrier protein + ATP + Decanoate (n-C10:0) → AMP + Decanoyl-ACP (n-C10:0ACP) + Diphosphate  (cytosol)
   Genes: WP_061922839.1

50. Acyl-[acyl-carrier-protein] synthetase  (n-C8:0), EC 6.2.1.
   Acyl carrier protein + ATP + Octanoate (n-C8:0) → AMP + Octanoyl-ACP (n-C8:0ACP) + Diphosphate  (cytosol)
   Genes: WP_061922839.1

51. Enoyl-[acyl-carrier-protein] reductase (NADPH) (n-C16:1), EC 1.3.1.10
   H+ + NADPH + Trans-3-cis-9-palmitoleoyl-[acyl-carrier protein] → Cis-hexadec-9-enoyl-[acyl-carrier protein] (n-C16:1) + NADP+  (cytosol)
   Genes: WP_061927101.1

52. Enoyl-[acyl-carrier-protein] reductase (NADPH) (n-C16:0), EC 1.3.1.10
   H+ + NADPH + Trans-Hexadec-2-enoyl-[acyl-carrier protein] → NADP+ + Palmitoyl-ACP (n-C16:0ACP)  (cytosol)
   Genes: WP_061927101.1

53. Enoyl-[acyl-carrier-protein] reductase (NADPH) (n-C14:0), EC 2.3.1.86
   H+ + NADPH + Trans-Tetradec-2-enoyl-[acyl-carrier protein] → Myristoyl-ACP (n-C14:0ACP) + NADP+  (cytosol)
   Genes: WP_061927101.1

54. Enoyl-[acyl-carrier-protein] reductase (NADPH) (n-C12:0), EC 2.3.1.86
   H+ + NADPH + Trans-Dodec-2-enoyl-[acyl-carrier protein] → Dodecanoyl-ACP (n-C12:0ACP) + NADP+  (cytosol)
   Genes: WP_061927101.1

55. Enoyl-[acyl-carrier-protein] reductase (NADPH) (n-C10:0), EC 2.3.1.86
   H+ + NADPH + Trans-Dec-2-enoyl-[acyl-carrier protein] → Decanoyl-ACP (n-C10:0ACP) + NADP+  (cytosol)
   Genes: WP_061927101.1

56. Trans-2-decenoyl-ACP isomerase
   Trans-Dec-2-enoyl-[acyl-carrier protein] ⇌ Cis-dec-3-enoyl-[acyl-carrier protein] (n-C10:1)  (cytosol)
   Genes: WP_061922794.1

57. 3-oxoacyl-[acyl-carrier-protein] synthase (n-C12:1), EC 2.3.1.41
   Cis-dec-3-enoyl-[acyl-carrier protein] (n-C10:1) + H+ + Malonyl-[acyl-carrier protein] → 3-oxo-cis-dodec-5-enoyl-[acyl-carrier protein] + Acyl carrier protein + CO2  (cytosol)
   Genes: WP_061922737.1 or WP_061922857.1 or WP_061925147.1

58. 3-oxoacyl-[acyl-carrier-protein] reductase (n-C12:1), EC 1.1.1.100
   3-oxo-cis-dodec-5-enoyl-[acyl-carrier protein] + H+ + NADPH → (R)-3-hydroxy-cis-dodec-5-enoyl-[acyl-carrier protein] + NADP+  (cytosol)
   Genes: WP_061922264.1 or WP_061922421.1 or WP_061924510.1

59. 3-hydroxyacyl-[acyl-carrier-protein] dehydratase (n-C12:1), EC 4.2.1.61
   (R)-3-hydroxy-cis-dodec-5-enoyl-[acyl-carrier protein] → H2O + Trans-3-cis-5-dodecenoyl-[acyl-carrier protein]  (cytosol)
   Genes: WP_061922794.1

60. Enoyl-[acyl-carrier-protein] reductase (NADH) (n-C12:1), EC 1.3.1.9
   H+ + NADH + Trans-3-cis-5-dodecenoyl-[acyl-carrier protein] → Cis-dodec-5-enoyl-[acyl-carrier protein] (n-C12:1) + NAD+  (cytosol)
   Genes: WP_061926588.1 or WP_061927101.1

61. 3-oxoacyl-[acyl-carrier-protein] synthase (n-C14:1), EC 2.3.1.41
   Cis-dodec-5-enoyl-[acyl-carrier protein] (n-C12:1) + H+ + Malonyl-[acyl-carrier protein] → 3-oxo-cis-myristol-7-eoyl-[acyl-carrier protein] + Acyl carrier protein + CO2  (cytosol)
   Genes: WP_061922737.1 or WP_061922857.1 or WP_061925147.1

62. 3-oxoacyl-[acyl-carrier-protein] reductase (n-C14:1), EC 1.1.1.100
   3-oxo-cis-myristol-7-eoyl-[acyl-carrier protein] + H+ + NADPH → (R)-3-hydroxy-cis-myristol-7-eoyl-[acyl-carrier protein] + NADP+  (cytosol)
   Genes: WP_061922264.1 or WP_061922421.1 or WP_061924510.1

63. 3-hydroxyacyl-[acyl-carrier-protein] dehydratase (n-C14:1), EC 4.2.1.61
   (R)-3-hydroxy-cis-myristol-7-eoyl-[acyl-carrier protein] → H2O + Trans-3-cis-7-myristoleoyl-[acyl-carrier protein]  (cytosol)
   Genes: WP_061922794.1

64. Enoyl-[acyl-carrier-protein] reductase (NADH) (n-C14:1), EC 1.3.1.9
   H+ + NADH + Trans-3-cis-7-myristoleoyl-[acyl-carrier protein] → NAD+ + Cis-tetradec-7-enoyl-[acyl-carrier protein] (n-C14:1)  (cytosol)
   Genes: WP_061926588.1 or WP_061927101.1

65. Enoyl-[acyl-carrier-protein] reductase (NADPH) (n-C14:1), EC 1.3.1.10
   H+ + NADPH + Trans-3-cis-7-myristoleoyl-[acyl-carrier protein] → NADP+ + Cis-tetradec-7-enoyl-[acyl-carrier protein] (n-C14:1)  (cytosol)
   Genes: WP_061927101.1

66. Enoyl-[acyl-carrier-protein] reductase (NADPH) (n-C12:1), EC 1.3.1.10
   H+ + NADPH + Trans-3-cis-5-dodecenoyl-[acyl-carrier protein] → Cis-dodec-5-enoyl-[acyl-carrier protein] (n-C12:1) + NADP+  (cytosol)
   Genes: WP_061927101.1

67. Enoyl-[acyl-carrier-protein] reductase (NADPH) (n-C8:0), EC 2.3.1.86
   H+ + NADPH + Trans-Oct-2-enoyl-[acyl-carrier protein] → NADP+ + Octanoyl-ACP (n-C8:0ACP)  (cytosol)
   Genes: WP_061927101.1

68. Enoyl-[acyl-carrier-protein] reductase (NADPH) (n-C6:0), EC 2.3.1.86
   H+ + NADPH + Trans-Hex-2-enoyl-[acyl-carrier protein] → Hexanoyl-ACP (n-C6:0ACP) + NADP+  (cytosol)
   Genes: WP_061927101.1

69. Enoyl-[acyl-carrier-protein] reductase (NADPH) (n-C4:0), EC 2.3.1.86
   But-2-enoyl-[acyl-carrier protein] + H+ + NADPH → Butyryl-ACP (n-C4:0ACP) + NADP+  (cytosol)
   Genes: WP_061927101.1

70. D-alanine-D-alanine ligase (reversible), EC 6.3.2.4
   2 D-Alanine + ATP ⇌ ADP + D-Alanyl-D-alanine + H+ + Phosphate  (cytosol)
   Genes: WP_061925746.1

71. UDP-N-acetylmuramoyl-L-alanyl-D-glutamyl-meso-2,6-diaminopimeloyl-D-alanyl-D-alanine synthetase, EC 6.3.2.10
   D-Alanyl-D-alanine + ATP + UDP-N-acetylmuramoyl-L-alanyl-D-gamma-glutamyl-meso-2,6-diaminopimelate → ADP + H+ + Phosphate + UDP-N-acetylmuramoyl-L-alanyl-D-glutamyl-meso-2,6-diaminopimeloyl-D-alanyl-D-alanine  (cytosol)
   Genes: WP_061925764.1

72. Phospho-N-acetylmuramoyl-pentapeptide-transferase (meso-2,6-diaminopimelate), EC 2.7.8.13
   Undecaprenyl phosphate + UDP-N-acetylmuramoyl-L-alanyl-D-glutamyl-meso-2,6-diaminopimeloyl-D-alanyl-D-alanine → Undecaprenyl-diphospho-N-acetylmuramoyl-L-alanyl-D-glutamyl-meso-2,6-diaminopimeloyl-D-alanyl-D-alanine + UMP  (cytosol)
   Genes: WP_061925761.1

73. UDP-N-acetylglucosamine-N-acetylmuramyl-(pentapeptide)pyrophosphoryl-undecaprenol N-acetylglucosamine transferase, EC 2.4.1.227
   UDP-N-acetyl-D-glucosamine + Undecaprenyl-diphospho-N-acetylmuramoyl-L-alanyl-D-glutamyl-meso-2,6-diaminopimeloyl-D-alanyl-D-alanine → H+ + Undecaprenyl-diphospho-N-acetylmuramoyl-(N-acetylglucosamine)-L-ala-D-glu-meso-2,6-diaminopimeloyl-D-ala-D-ala + UDP  (cytosol)
   Genes: WP_061925755.1

74. PBP substrate translocator
   Undecaprenyl-diphospho-N-acetylmuramoyl-(N-acetylglucosamine)-L-ala-D-glu-meso-2,6-diaminopimeloyl-D-ala-D-ala [cytosol] ⇌ Undecaprenyl-diphospho-N-acetylmuramoyl-(N-acetylglucosamine)-L-ala-D-glu-meso-2,6-diaminopimeloyl-D-ala-D-ala [extracellular space]

75. Ethanolamine ammonia-lyase, EC 4.3.1.7
   Ethanolamine → Acetaldehyde + Ammonium  (cytosol)

76. Fatty-acid-CoA ligase (decanoate transport via vectoral Co-A coupling)
   ATP [cytosol] + CoA [cytosol] + Decanoate (n-C10:0) [periplasm] + H+ [periplasm] → AMP [cytosol] + Decanoyl-CoA (n-C10:0CoA) [cytosol] + H+ [cytosol] + Diphosphate [cytosol]
   Genes: WP_061925413.1 or WP_061927042.1

77. Fatty-acid-CoA thioesterase (decanoate), EC 3.1.2.2
   Decanoyl-CoA (n-C10:0CoA) + H2O → CoA + Decanoate (n-C10:0) + H+  (cytosol)
   Genes: WP_061922269.1 or WP_061922405.1

78. Fatty-acid-CoA ligase (dodecanoate transport via vectoral Co-A coupling)
   ATP [cytosol] + CoA [cytosol] + Dodecanoate (n-C12:0) [periplasm] + H+ [periplasm] → AMP [cytosol] + Dodecanoyl-CoA (n-C12:0CoA) [cytosol] + H+ [cytosol] + Diphosphate [cytosol]
   Genes: WP_061925413.1 or WP_061927042.1

79. Fatty-acid-CoA thioesterase (dodecanoate), EC 3.1.2.2
   Dodecanoyl-CoA (n-C12:0CoA) + H2O → CoA + Dodecanoate (n-C12:0) + H+  (cytosol)
   Genes: WP_061922269.1 or WP_061922405.1

80. Fatty-acid-CoA ligase (tetradecanoate transport via vectoral Co-A coupling)
   ATP [cytosol] + CoA [cytosol] + H+ [periplasm] + Tetradecanoate (n-C14:0) [periplasm] → AMP [cytosol] + H+ [cytosol] + Diphosphate [cytosol] + Tetradecanoyl-CoA (n-C14:0CoA) [cytosol]
   Genes: WP_061925413.1 or WP_061927042.1

81. Fatty-acid-CoA thioesterase (tetradecanoate), EC 3.1.2.2
   H2O + Tetradecanoyl-CoA (n-C14:0CoA) → CoA + H+ + Tetradecanoate (n-C14:0)  (cytosol)
   Genes: WP_061922269.1 or WP_061922405.1

82. Fatty-acid-CoA ligase (tetradecenoate transport via vectoral Co-A coupling)
   ATP [cytosol] + CoA [cytosol] + H+ [periplasm] + Tetradecenoate (n-C14:1) [periplasm] → AMP [cytosol] + H+ [cytosol] + Diphosphate [cytosol] + Tetradecenoyl-CoA (n-C14:1CoA) [cytosol]
   Genes: WP_061925413.1

83. Fatty-acid-CoA thioesterase (tetradecenoate)
   H2O + Tetradecenoyl-CoA (n-C14:1CoA) → CoA + H+ + Tetradecenoate (n-C14:1)  (cytosol)
   Genes: WP_061922269.1 or WP_061922405.1

84. Fatty-acid-CoA ligase (hexadecanoate transport via vectoral Co-A coupling)
   ATP [cytosol] + CoA [cytosol] + H+ [periplasm] + Hexadecanoate (n-C16:0) [periplasm] → AMP [cytosol] + H+ [cytosol] + Palmitoyl-CoA (n-C16:0CoA) [cytosol] + Diphosphate [cytosol]
   Genes: WP_061925413.1 or WP_061927042.1

85. Fatty-acid-CoA thioesterase (hexadecanoate), EC 3.1.2.22
   H2O + Palmitoyl-CoA (n-C16:0CoA) → CoA + H+ + Hexadecanoate (n-C16:0)  (cytosol)
   Genes: WP_061922269.1 or WP_061922405.1

86. Fatty-acid-CoA ligase (hexadecenoate transport via vectoral Co-A coupling)
   ATP [cytosol] + CoA [cytosol] + H+ [periplasm] + Hexadecenoate (n-C16:1) [periplasm] → AMP [cytosol] + H+ [cytosol] + Hexadecenoyl-CoA (n-C16:1CoA) [cytosol] + Diphosphate [cytosol]
   Genes: WP_061925413.1

87. Fatty-acid-CoA thioesterase (hexadecenoate)
   H2O + Hexadecenoyl-CoA (n-C16:1CoA) → CoA + H+ + Hexadecenoate (n-C16:1)  (cytosol)
   Genes: WP_061922269.1 or WP_061922405.1

88. Fatty-acid-CoA ligase (octadecanoate transport via vectoral Co-A coupling)
   ATP [cytosol] + CoA [cytosol] + H+ [periplasm] + Octadecanoate (n-C18:0) [periplasm] → AMP [cytosol] + H+ [cytosol] + Diphosphate [cytosol] + Stearoyl-CoA (n-C18:0CoA) [cytosol]
   Genes: WP_061925413.1

89. Fatty-acid-CoA thioesterase (octadecanoate), EC 3.1.2.2
   H2O + Stearoyl-CoA (n-C18:0CoA) → CoA + H+ + Octadecanoate (n-C18:0)  (cytosol)
   Genes: WP_061922269.1 or WP_061922405.1

90. Fatty-acid-CoA ligase (octadecenoate transport via vectoral Co-A coupling)
   ATP [cytosol] + CoA [cytosol] + H+ [periplasm] + Octadecenoate (n-C18:1) [periplasm] → AMP [cytosol] + H+ [cytosol] + Octadecenoyl-CoA (n-C18:1CoA) [cytosol] + Diphosphate [cytosol]
   Genes: WP_061925413.1

91. Fatty-acid-CoA thioesterase (octadecenoate)
   H2O + Octadecenoyl-CoA (n-C18:1CoA) → CoA + H+ + Octadecenoate (n-C18:1)  (cytosol)
   Genes: WP_061922269.1 or WP_061922405.1

92. Fatty-acid-CoA ligase (hexanoate transport via vectoral Co-A coupling)
   ATP [cytosol] + CoA [cytosol] + H+ [periplasm] + Hexanoate (n-C6:0) [periplasm] → AMP [cytosol] + H+ [cytosol] + Hexanoyl-CoA (n-C6:0CoA) [cytosol] + Diphosphate [cytosol]
   Genes: WP_061925413.1 or WP_061927042.1

93. Fatty-acid-CoA thioesterase (hexanoate)
   H2O + Hexanoyl-CoA (n-C6:0CoA) → CoA + H+ + Hexanoate (n-C6:0)  (cytosol)
   Genes: WP_061922269.1 or WP_061922405.1

94. Fatty-acid-CoA ligase (octanoate transport via vectoral Co-A coupling)
   ATP [cytosol] + CoA [cytosol] + H+ [periplasm] + Octanoate (n-C8:0) [periplasm] → AMP [cytosol] + H+ [cytosol] + Octanoyl-CoA (n-C8:0CoA) [cytosol] + Diphosphate [cytosol]
   Genes: WP_061925413.1 or WP_061927042.1

95. Fatty-acid-CoA thioesterase (octanoate)
   H2O + Octanoyl-CoA (n-C8:0CoA) → CoA + H+ + Octanoate (n-C8:0)  (cytosol)
   Genes: WP_061922269.1 or WP_061922405.1

96. Glucosamine-1-phosphate N-acetyltransferase, EC 2.3.1.157
   Acetyl-CoA + D-Glucosamine 1-phosphate → N-Acetyl-D-glucosamine 1-phosphate + CoA + H+  (cytosol)
   Genes: WP_061924258.1 or WP_061925246.1

97. UDP-N-acetylglucosamine diphosphorylase, EC 2.7.7.23
   N-Acetyl-D-glucosamine 1-phosphate + H+ + UTP → Diphosphate + UDP-N-acetyl-D-glucosamine  (cytosol)
   Genes: WP_061924258.1 or WP_061925246.1

98. UDP-N-acetylglucosamine 1-carboxyvinyltransferase, EC 2.5.1.7
   Phosphoenolpyruvate + UDP-N-acetyl-D-glucosamine → Phosphate + UDP-N-acetyl-3-O-(1-carboxyvinyl)-D-glucosamine  (cytosol)
   Genes: WP_061926747.1

99. UDP-N-acetylenolpyruvoylglucosamine reductase, EC 1.3.1.98
   H+ + NADPH + UDP-N-acetyl-3-O-(1-carboxyvinyl)-D-glucosamine → NADP+ + UDP-N-acetylmuramate  (cytosol)
   Genes: WP_061927871.1

100. UDP-N-acetylmuramoyl-L-alanine synthetase, EC 6.3.2.8
   L-Alanine + ATP + UDP-N-acetylmuramate → ADP + H+ + Phosphate + UDP-N-acetylmuramoyl-L-alanine  (cytosol)
   Genes: WP_061925751.1

101. UDP-N-acetylmuramoyl-L-alanyl-D-glutamate synthetase, EC 6.3.2.9
   ATP + D-Glutamate + UDP-N-acetylmuramoyl-L-alanine → ADP + H+ + Phosphate + UDP-N-acetylmuramoyl-L-alanyl-D-glutamate  (cytosol)
   Genes: WP_061925758.1

102. UDP-N-acetylmuramoyl-L-alanyl-D-glutamyl-meso-2,6-diaminopimelate synthetase, EC 6.3.2.13
   Meso-2,6-Diaminoheptanedioate + ATP + UDP-N-acetylmuramoyl-L-alanyl-D-glutamate → ADP + H+ + Phosphate + UDP-N-acetylmuramoyl-L-alanyl-D-gamma-glutamyl-meso-2,6-diaminopimelate  (cytosol)
   Genes: WP_061925767.1

103. Alpha-D-glucose cytidylyltransferase, EC 2.7.7.33
   CTP + D-Glucose 1-phosphate + H+ ⇌ Diphosphate + CDP-glucose  (cytosol)

104. CDP glucose 4 6 dehydratase, EC 4.2.1.45
   CDP-glucose → H2O + CDP-4-dehydro-6-deoxy-D-glucose  (cytosol)

105. CDP 4 dehydro 6 deoxyglucose reductase
   H+ + NADH + CDP-4-dehydro-6-deoxy-D-glucose → H2O + NAD+ + CDP-4-dehydro-3-6-dideoxy-D-glucose  (cytosol)

106. CDP abequose synthase
   H+ + NADH + CDP-4-dehydro-3-6-dideoxy-D-glucose → NAD+ + CDP-abequose  (cytosol)

107. Glucose-1-phosphate thymidylyltransferase, EC 2.7.7.24
   DTTP + D-Glucose 1-phosphate + H+ → DTDPglucose + Diphosphate  (cytosol)
   Genes: WP_061927069.1

108. DTDPglucose 4,6-dehydratase, EC 4.2.1.46
   DTDPglucose → DTDP-4-dehydro-6-deoxy-D-glucose + H2O  (cytosol)
   Genes: WP_061925711.1 or WP_061927073.1

109. DTDP-4-dehydrorhamnose 3,5-epimerase, EC 5.1.3.13
   DTDP-4-dehydro-6-deoxy-D-glucose → DTDP-4-dehydro-6-deoxy-L-mannose  (cytosol)
   Genes: WP_061927074.1

110. DTDP-4-dehydrorhamnose reductase, EC 1.1.1.133
   DTDP-4-dehydro-6-deoxy-L-mannose + H+ + NADPH → DTDP-L-rhamnose + NADP+  (cytosol)
   Genes: WP_061927071.1

111. UTP-glucose-1-phosphate uridylyltransferase (irreversible), EC 2.7.7.9
   D-Glucose 1-phosphate + H+ + UTP → Diphosphate + UDPglucose  (cytosol)
   Genes: WP_061924258.1 or WP_061926749.1

112. UDPglucose 6-dehydrogenase, EC 1.1.1.22
   H2O + 2 NAD+ + UDPglucose → 3 H+ + 2 NADH + UDP-D-glucuronate  (cytosol)
   Genes: WP_061926023.1

113. Glutamine-fructose-6-phosphate transaminase, EC 2.6.1.16
   D-Fructose 6-phosphate + L-Glutamine → D-Glucosamine 6-phosphate + L-Glutamate  (cytosol)
   Genes: WP_061925389.1

114. Phosphoglucosamine mutase, EC 5.4.2.10
   D-Glucosamine 1-phosphate ⇌ D-Glucosamine 6-phosphate  (cytosol)
   Genes: WP_061921886.1

115. Glutamate racemase, EC 5.1.1.3
   D-Glutamate ⇌ L-Glutamate  (cytosol)
   Genes: WP_061923293.1

116. Myo-inositol 1-phosphatase, EC 3.1.3.25
   H2O + 1D-myo-Inositol 1-phosphate → Myo-Inositol + Phosphate  (cytosol)
   Genes: WP_061923440.1 or WP_061923537.1 or WP_061927216.1

117. O-antigen Acetyl-Transferase
   Acetyl-CoA + Undecaprenyl diphosphate galactose-rhamnose-mannose-abequose → CoA + Undecaprenyl diphosphate galactose-rhamnose-mannose-abequose-acetyl  (cytosol)

118. Undecaprenyl-diphosphatase
   H2O + Undecaprenyl diphosphate → H+ + Phosphate + Undecaprenyl phosphate  (cytosol)
   Genes: WP_061926703.1

119. Undecaprenyl-diphosphatase (periplasm)
   H2O + Undecaprenyl diphosphate → H+ + Phosphate + Undecaprenyl phosphate  (extracellular space)
   Genes: WP_061926703.1

120. GDP-mannose phyrophosphatase, EC 3.6.1.21
   GDP-D-mannose + H2O → GMP + 2 H+ + D-Mannose 1-phosphate  (cytosol)

121. Mannose-1-phosphate guanylyltransferase (GDP), EC 2.7.7.22
   GDP + H+ + D-Mannose 1-phosphate → GDP-D-mannose + Phosphate  (cytosol)
   Genes: WP_061926437.1